Organism: Ananas comosus
Source: MapMan bin assignment (PLAZA 5.0)

Genes assigned to this bin (2):
- Aco025174
- Aco023445

MapMan bin: Cell cycle organisation > mitosis and meiosis > chromosome segregation > kinetochore proteins > NDC80 outer kinetochore complex > component NUF2
Identifier: 13.3.2.3.2.2
Parent bin: Cell cycle organisation > mitosis and meiosis > chromosome segregation > kinetochore proteins > NDC80 outer kinetochore complex
